Ribosome 50S subunit in Pontivivens ytuae MT2928

Genome GCF_015679265.1 (Alphaproteobacteria); 33 of 33 orthologous groups present.

- RplA, Ribosomal protein L1 (COG0081): I0K15_RS11590 (WP_196101681.1, 232 aa)
- RplB, Ribosomal protein L2 (COG0090): I0K15_RS11660 (WP_196101692.1, 277 aa)
- RplC, Ribosomal protein L3 (COG0087): I0K15_RS11645 (WP_196101689.1, 291 aa)
- RplD, Ribosomal protein L4 (COG0088): I0K15_RS11650 (WP_196101690.1, 206 aa)
- RplE, Ribosomal protein L5 (COG0094): I0K15_RS11705 (WP_196101701.1, 186 aa)
- RplF, Ribosomal protein L6P/L9E (COG0097): I0K15_RS11720 (WP_196101704.1, 177 aa)
- RplI, Ribosomal protein L9 (COG0359): I0K15_RS18610 (WP_196102973.1, 209 aa)
- RplJ, Ribosomal protein L10 (COG0244): I0K15_RS11595 (WP_196101682.1, 171 aa)
- RplK, Ribosomal protein L11 (COG0080): I0K15_RS11585 (WP_196101680.1, 141 aa)
- RplL, Ribosomal protein L7/L12 (COG0222): I0K15_RS11600 (WP_196101683.1, 126 aa)
- RplM, Ribosomal protein L13 (COG0102): I0K15_RS17535 (WP_196102771.1, 154 aa)
- RplN, Ribosomal protein L14 (COG0093): I0K15_RS11695 (WP_196101699.1, 122 aa)
- RplO, Ribosomal protein L15 (COG0200): I0K15_RS11740 (WP_196101708.1, 161 aa)
- RplP, Ribosomal protein L16/L10AE (COG0197): I0K15_RS11680 (WP_196101696.1, 137 aa)
- RplQ, Ribosomal protein L17 (COG0203): I0K15_RS11770 (WP_196101714.1, 139 aa)
- RplR, Ribosomal protein L18 (COG0256): I0K15_RS11725 (WP_196101705.1, 119 aa)
- RplS, Ribosomal protein L19 (COG0335): I0K15_RS13870 (WP_196102101.1, 124 aa)
- RplT, Ribosomal protein L20 (COG0292): I0K15_RS13395 (WP_196102013.1, 121 aa)
- RplU, Ribosomal protein L21 (COG0261): I0K15_RS15780 (WP_196102446.1, 210 aa)
- RplV, Ribosomal protein L22 (COG0091): I0K15_RS11670 (WP_196101694.1, 129 aa)
- RplW, Ribosomal protein L23 (COG0089): I0K15_RS11655 (WP_196101691.1, 98 aa)
- RplX, Ribosomal protein L24 (COG0198): I0K15_RS11700 (WP_196101700.1, 104 aa)
- RplY, Ribosomal protein L25 (general stress protein Ctc) (COG1825): I0K15_RS08935 (WP_196105088.1, 212 aa)
- RpmA, Ribosomal protein L27 (COG0211): I0K15_RS11610 (WP_196101685.1, 1401 aa), I0K15_RS15785 (WP_196102447.1, 89 aa)
- RpmB, Ribosomal protein L28 (COG0227): I0K15_RS11930 (WP_196101744.1, 95 aa)
- RpmC, Ribosomal protein L29 (COG0255): I0K15_RS11685 (WP_196101697.1, 68 aa)
- RpmD, Ribosomal protein L30/L7E (COG1841): I0K15_RS11735 (WP_196101707.1, 61 aa)
- RpmE, Ribosomal protein L31 (COG0254): I0K15_RS13860 (WP_196102099.1, 73 aa)
- RpmF, Ribosomal protein L32 (COG0333): I0K15_RS15315 (WP_196102369.1, 68 aa)
- RpmG, Ribosomal protein L33 (COG0267): I0K15_RS16550 (WP_108782441.1, 55 aa)
- RpmH, Ribosomal protein L34 (COG0230): I0K15_RS13625 (WP_196102053.1, 44 aa)
- RpmI, Ribosomal protein L35 (COG0291): I0K15_RS13390 (WP_196102012.1, 66 aa)
- RpmJ, Ribosomal protein L36 (COG0257): I0K15_RS04420 (WP_012177066.1, 41 aa)
